Organism: Brachypodium distachyon
Source: PlantRegMap
Method: promoter scan with the factor's binding motif, no further support

Genes with the motif in their promoter (278):
Bradi1g00820, Bradi1g01058, Bradi1g01380, Bradi1g03245, Bradi1g03392, Bradi1g04020, Bradi1g05328, Bradi1g06150, Bradi1g06241, Bradi1g06260, Bradi1g07630, Bradi1g08050, Bradi1g08075, Bradi1g08357, Bradi1g08451, Bradi1g09030, Bradi1g09042, Bradi1g10600, Bradi1g10605, Bradi1g10640, Bradi1g13080, Bradi1g13512, Bradi1g13660, Bradi1g14650, Bradi1g15560,
Bradi1g17270, Bradi1g17445, Bradi1g18565, Bradi1g19540, Bradi1g19735, Bradi1g25017, Bradi1g27157, Bradi1g28550, Bradi1g33155, Bradi1g36330, Bradi1g36977, Bradi1g37020, Bradi1g37450, Bradi1g41790, Bradi1g42430, Bradi1g42700, Bradi1g42920, Bradi1g43931, Bradi1g44200, Bradi1g44777, Bradi1g45020, Bradi1g45880, Bradi1g46382, Bradi1g46843, Bradi1g47226,
Bradi1g47229, Bradi1g47636, Bradi1g47880, Bradi1g48432, Bradi1g49790, Bradi1g49972, Bradi1g50270, Bradi1g50745, Bradi1g51000, Bradi1g51310, Bradi1g51540, Bradi1g51620, Bradi1g52440, Bradi1g54220, Bradi1g54400, Bradi1g55125, Bradi1g56458, Bradi1g58251, Bradi1g60556, Bradi1g60990, Bradi1g65657, Bradi1g65760, Bradi1g66323, Bradi1g66440, Bradi1g66470,
Bradi1g69097, Bradi1g69917, Bradi1g69925, Bradi1g70526, Bradi1g72100, Bradi1g72967, Bradi1g78330, Bradi2g00720, Bradi2g04713, Bradi2g04720, Bradi2g04885, Bradi2g05140, Bradi2g06627, Bradi2g08380, Bradi2g08634, Bradi2g09930, Bradi2g09966, Bradi2g10200, Bradi2g10790, Bradi2g11031, Bradi2g11878, Bradi2g11920, Bradi2g12470, Bradi2g13670, Bradi2g16005,
Bradi2g17230, Bradi2g17906, Bradi2g19930, Bradi2g21380, Bradi2g21420, Bradi2g22446, Bradi2g24987, Bradi2g25190, Bradi2g31930, Bradi2g32260, Bradi2g35020, Bradi2g40703, Bradi2g41840, Bradi2g42110, Bradi2g43155, Bradi2g43160, Bradi2g43178, Bradi2g43460, Bradi2g45870, Bradi2g46330, Bradi2g46427, Bradi2g46580, Bradi2g46665, Bradi2g47110, Bradi2g47121,
Bradi2g47177, Bradi2g49760, Bradi2g49912, Bradi2g50710, Bradi2g52060, Bradi2g56780, Bradi2g58190, Bradi2g58810, Bradi2g58830, Bradi2g59685, Bradi2g59950, Bradi2g60817, Bradi2g61835, Bradi2g61990, Bradi3g00250, Bradi3g00580, Bradi3g01277, Bradi3g02630, Bradi3g04147, Bradi3g04360, Bradi3g04560, Bradi3g04940, Bradi3g05910, Bradi3g06254, Bradi3g08637,
Bradi3g10600, Bradi3g10810, Bradi3g14850, Bradi3g15410, Bradi3g15740, Bradi3g18670, Bradi3g19040, Bradi3g19770, Bradi3g20020, Bradi3g20940, Bradi3g21100, Bradi3g22670, Bradi3g27845, Bradi3g28895, Bradi3g29017, Bradi3g31750, Bradi3g32380, Bradi3g34765, Bradi3g35377, Bradi3g36840, Bradi3g37260, Bradi3g37880, Bradi3g38240, Bradi3g39540, Bradi3g40357,
Bradi3g41495, Bradi3g41920, Bradi3g43660, Bradi3g44005, Bradi3g44867, Bradi3g45310, Bradi3g45480, Bradi3g46310, Bradi3g46440, Bradi3g47371, Bradi3g48560, Bradi3g49810, Bradi3g53480, Bradi3g53601, Bradi3g54052, Bradi3g54465, Bradi3g55510, Bradi3g55621, Bradi3g57305, Bradi3g57311, Bradi3g57510, Bradi3g57910, Bradi4g02430, Bradi4g02940, Bradi4g03285,
Bradi4g03393, Bradi4g03777, Bradi4g04650, Bradi4g04740, Bradi4g04860, Bradi4g07160, Bradi4g07248, Bradi4g07423, Bradi4g09013, Bradi4g09141, Bradi4g09330, Bradi4g10940, Bradi4g11030, Bradi4g13211, Bradi4g13580, Bradi4g13587, Bradi4g14247, Bradi4g15090, Bradi4g16678, Bradi4g17280, Bradi4g17327, Bradi4g18830, Bradi4g19040, Bradi4g19105, Bradi4g19650,
Bradi4g19670, Bradi4g20020, Bradi4g20600, Bradi4g20800, Bradi4g21930, Bradi4g23300, Bradi4g24610, Bradi4g27157, Bradi4g28633, Bradi4g29290, Bradi4g29980, Bradi4g31680, Bradi4g31790, Bradi4g33288, Bradi4g33891, Bradi4g33899, Bradi4g34111, Bradi4g36093, Bradi4g36850, Bradi4g37203, Bradi4g37750, Bradi4g38037, Bradi4g39305, Bradi4g39310, Bradi4g40850,
Bradi4g41944, Bradi4g43327, Bradi4g44040, Bradi4g44233, Bradi5g02030, Bradi5g03100, Bradi5g04070, Bradi5g04075, Bradi5g07930, Bradi5g08884, Bradi5g08990, Bradi5g08993, Bradi5g12192, Bradi5g12697, Bradi5g13180, Bradi5g13920, Bradi5g14470, Bradi5g14590, Bradi5g14600, Bradi5g14780, Bradi5g19610, Bradi5g21465, Bradi5g21583, Bradi5g23100, Bradi5g24000,
Bradi5g24610, Bradi5g26270, Bradi5g27630

Regulon: Bradi3g50067 targets
